Glycogen biosynthesis in Pseudoalteromonas porphyrae

Class: Glycan biosynthesis. Proteins placed by automatic annotation (unreviewed entries).

Member: glucose-1-phosphate adenylyltransferase (EC 2.7.7.27). Genes: glgC (ADS77_12335, A0A0N1EJW0)
  alpha-D-glucose 1-phosphate + ATP + H(+) = ADP-alpha-D-glucose + diphosphate [RHEA:12120]
Other members. Genes: glgB (ADS77_12350, A0A0N1EJX8)
